Organism: Pelagimonas phthalicica. Proteins placed by automatic annotation (unreviewed entries).

Sub-pathway: (S)-dihydroorotate from bicarbonate
Step 1 of 3: carbamoyl-phosphate synthase (glutamine-hydrolyzing) (EC 6.3.5.5); glutaminase (EC 3.5.1.2). Genes: carA (TRP8649_03068, A0A238JE28)
  hydrogencarbonate + L-glutamine + 2 ATP + H2O = carbamoyl phosphate + L-glutamate + 2 ADP + phosphate + 2 H(+) [RHEA:18633]
  L-glutamine + H2O = L-glutamate + NH4(+) [RHEA:15889]
Step 1 of 3: carbamoyl-phosphate synthase (glutamine-hydrolyzing) (EC 6.3.5.5); carbamoyl-phosphate synthase (ammonia) (EC 6.3.4.16). Genes: carB (TRP8649_00019, A0A238J713)
  hydrogencarbonate + L-glutamine + 2 ATP + H2O = carbamoyl phosphate + L-glutamate + 2 ADP + phosphate + 2 H(+) [RHEA:18633]
  hydrogencarbonate + NH4(+) + 2 ATP = carbamoyl phosphate + 2 ADP + phosphate + 2 H(+) [RHEA:18029]
Step 2 of 3: aspartate carbamoyltransferase (EC 2.1.3.2). Genes: pyrB (TRP8649_00024, A0A238J7M4)
  carbamoyl phosphate + L-aspartate = N-carbamoyl-L-aspartate + phosphate + H(+) [RHEA:20013]
Step 3 of 3: dihydroorotase (EC 3.5.2.3). Genes: pyrC_2 (TRP8649_02120, A0A238JBG6)
  (S)-dihydroorotate + H2O = N-carbamoyl-L-aspartate + H(+) [RHEA:24296]

Sub-pathway: orotate from (S)-dihydroorotate (quinone route)
Step 1 of 1: dihydroorotate dehydrogenase (quinone) (EC 1.3.5.2). Genes: pyrD (TRP8649_04336, A0A238JJ32)
  (S)-dihydroorotate + a quinone = orotate + a quinol [RHEA:30187]

Sub-pathway: UMP from orotate
Step 1 of 2: orotate phosphoribosyltransferase (EC 2.4.2.10). Genes: pyrE (TRP8649_02119, A0A238JCY2)
  orotidine 5'-phosphate + diphosphate = orotate + 5-phospho-alpha-D-ribose 1-diphosphate [RHEA:10380]
Step 2 of 2: orotidine-5'-phosphate decarboxylase (EC 4.1.1.23). Genes: pyrF (TRP8649_00748, A0A238J8I9)
  orotidine 5'-phosphate + H(+) = UMP + CO2 [RHEA:11596]

Pathway: UMP biosynthesis via de novo pathway (pyrimidine metabolism) in Pelagimonas phthalicica.
